One subsystem of EMBL GEMs Corynebacterium appendicis CIP 107643 DSM 44531, a genome-scale metabolic model of Corynebacterium appendicis CIP 107643 DSM 44531: 3 reactions and 3 genes.
The model file names no subsystems; reactions are grouped by the subsystem or pathway that their identifiers have in BiGG, VMH, KEGG or MetaCyc, so a group may be only a fragment of its pathway.

1. Pyruvate carboxylase, EC 6.4.1.1
   ATP + Bicarbonate + Pyruvate → ADP + H+ + Oxaloacetate + Phosphate  (cytosol)
   Genes: WP_076598876.1 or WP_076599217.1

2. Pyruvate dehydrogenase (dihydrolipoamide dehydrogenase) reversible, EC 1.8.1.4
   Nicotinamide adenine dinucleotide + Dihydrolipoamide → H+ + Nicotinamide adenine dinucleotide - reduced + Lipoamide  (cytosol)
   Genes: WP_076598105.1

3. Oxoglutarate dehydrogenase (lipoamide), EC 1.2.4.2
   2-Oxoglutarate + H+ + Lipoamide ⇌ CO2 + S Succinyldihydrolipoamide  (cytosol)

Genes: WP_076598876.1, WP_076599217.1, WP_076598105.1

Subsystem: TCA cycle